beta-Lactam resistance - Bacillus glycinifermentans
KEGG pathway bgy01501
Organism: Bacillus glycinifermentans (Prokaryotes > Bacteria > Bacilli > Bacillus)
Derived from the reference map by orthology, which does not show that the pathway is active here.
Class: Human Diseases > Drug resistance: antimicrobial

The beta-lactam antibiotics are the most widely used group of antibiotics, which exert their effect by interfering with the structural crosslinking of peptidoglycans in bacterial cell walls. Over the past decades, a rapid increase in the number of beta-lactam-resistant clinical isolates is observed. Bacterial resistance to beta-lactam antibiotics can be achieved by any of the following strategies: producing inactivating enzymes called beta-lactamases, altering the beta-lactam targets of penicillin-binding proteins (PBPs), reducing transport of beta-lactams into the periplasmic space via changes in porins, and using the mechanisms for exclusion of beta-lactams by way of efflux pumps. Resistance may result from intrinsic properties of organisms, through gene mutations, and through plasmid- and transposon-specified genes.

## Interactions and regulation (reference wiring, genes placed by orthology)
BGLY_2792 [penP] inhibits beta-Lactam antibiotics.
beta-Lactam antibiotics inhibits ponA, pbpF and bmrA.
beta-Lactam antibiotics indirectly activates oppA group (oppA, oppB, oppC, oppD, oppF).
oppA group indirectly activates BGLY_0171 [nagZ].
BGLY_2409 [bla2] inhibits beta-Lactam antibiotics.

## Genes
BGLY_0171: putative beta-hexosaminidase, putative lipoprotein [K01207; EC 3.2.1.52]
ponA (BGLY_2639): penicilin binding protein [K05366; EC 2.4.99.28, 3.4.16.4]
oppF (BGLY_1260): Oligopeptide transport ATP-binding protein OppF [K10823]
pbpF (BGLY_1125): penicillin-binding protein [K12555; EC 2.4.99.28, 3.4.16.4]
oppA (BGLY_1256): peptide ABC transporter substrate-binding protein [K15580]
oppB (BGLY_1257): peptide ABC transporter permease [K15581]
oppC (BGLY_1258): peptide ABC transporter permease [K15582]
oppD (BGLY_1259): Oligopeptide transport ATP-binding protein OppD [K15583]
BGLY_2792: beta-lactamase [K17836; EC 3.5.2.6]
BGLY_2409: beta-lactamase II [K17837; EC 3.5.2.6]
bmrA (BGLY_0196): ABC transporter [K18104; EC 7.6.2.2]
